MapMan bin: Amino acid metabolism > amino acid degradation > branched-chain amino acids > branched-chain alpha-keto acid dehydrogenase complex > E1 2-oxoisovalerate dehydrogenase subcomplex
Species: Manihot esculenta
Database: MapMan bin assignment (MapMan store resource 540)
Identifier: 4.6.7.2.1
Parent bin: Amino acid metabolism > amino acid degradation > branched-chain amino acids > branched-chain alpha-keto acid dehydrogenase complex
Child terms with annotated genes: Amino acid metabolism > amino acid degradation > branched-chain amino acids > branched-chain alpha-keto acid dehydrogenase complex > E1 2-oxoisovalerate dehydrogenase subcomplex > subunit alpha (2); Amino acid metabolism > amino acid degradation > branched-chain amino acids > branched-chain alpha-keto acid dehydrogenase complex > E1 2-oxoisovalerate dehydrogenase subcomplex > subunit beta (1)

Amino acid metabolism > amino acid degradation > branched-chain amino acids > branched-chain alpha-keto acid dehydrogenase complex > E1 2-oxoisovalerate dehydrogenase subcomplex > subunit alpha (2):
LOC110609693, LOC110628193

Amino acid metabolism > amino acid degradation > branched-chain amino acids > branched-chain alpha-keto acid dehydrogenase complex > E1 2-oxoisovalerate dehydrogenase subcomplex > subunit beta (1):
LOC110602490
